Organism: Botrytis cinerea B05.10. Proteins placed by automatic annotation (unreviewed entries).

Other members. Genes: BCIN_02g00420 (A0A384J8J8)

Pathway: xylan degradation (glycan degradation) in Botrytis cinerea B05.10.
